D-ribose degradation in Microbacterium pseudoresistens

Class: Carbohydrate metabolism. Proteins placed by automatic annotation (unreviewed entries).

Member: deoxyribokinase (EC 2.7.1.229). Genes: deoK (BKA02_001782, A0A7Y9JMF8)
  2-deoxy-D-ribose + ATP = 2-deoxy-D-ribose 5-phosphate + ADP + H(+) [RHEA:30871]
